# One carbon pool by folate - Candidatus Liberibacter asiaticus psy62
KEGG pathway las00670
Organism: Candidatus Liberibacter asiaticus psy62 (Prokaryotes > Bacteria > Alphaproteobacteria > Liberibacter)
Genes are placed on KEGG's reference pathway by orthology. The organism may not use every step.
Class: Metabolism > Metabolism of cofactors and vitamins

## C1-unit interconversion, prokaryotes (module M00140, partly present)
(1) Tetrahydrofolate <=> 5,10-Methylenetetrahydrofolate. 5,10-Methylenetetrahydrofolate + Glycine + H2O <=> Tetrahydrofolate + L-Serine (R00945, EC 2.1.2.1). Catalysed by glycine hydroxymethyltransferase: glyA (CLIBASIA_01170).
(2) 5,10-Methylenetetrahydrofolate <=> 5,10-Methenyltetrahydrofolate. 5,10-Methylenetetrahydrofolate + NADP+ <=> 5,10-Methenyltetrahydrofolate + NADPH (R01220, EC 1.5.1.5). Catalysed by methylenetetrahydrofolate dehydrogenase (NADP+) / methenyltetrahydrofolate cyclohydrolase: folD (CLIBASIA_01965).
(3) 5,10-Methenyltetrahydrofolate <=> 10-Formyltetrahydrofolate. 5,10-Methenyltetrahydrofolate + H2O <=> 10-Formyltetrahydrofolate + H+ (R01655, EC 3.5.4.9). Catalysed by methylenetetrahydrofolate dehydrogenase (NADP+) / methenyltetrahydrofolate cyclohydrolase: folD.
(4) 10-Formyltetrahydrofolate <=> Tetrahydrofolate. Reaction R00943. No gene is listed for this step.

## Further reactions
* L-Methionine => S-Adenosyl-L-methionine. Orthophosphate + Diphosphate + S-Adenosyl-L-methionine <=> ATP + L-Methionine + H2O (R00177, EC 2.5.1.6). Catalysed by S-adenosylmethionine synthetase: metK (CLIBASIA_01540).
* 5,10-Methylenetetrahydrofolate <=> Dihydrofolate. dUMP + 5,10-Methylenetetrahydrofolate <=> Dihydrofolate + dTMP (R02101, EC 2.1.1.45). Catalysed by thymidylate synthase: thyA (CLIBASIA_04275).
* Dihydrofolate <=> Tetrahydrofolate. Tetrahydrofolate + NAD+ <=> Dihydrofolate + NADH + H+ (R00936, EC 1.5.1.3). Catalysed by dihydrofolate reductase: CLIBASIA_04280.
* Dihydrofolate <=> Tetrahydrofolate. Tetrahydrofolate + NADP+ <=> Dihydrofolate + NADPH + H+ (R00939, EC 1.5.1.3). Catalysed by dihydrofolate reductase: CLIBASIA_04280.
* Folinic acid => 5,10-Methenyltetrahydrofolate. ATP + Folinic acid + H+ <=> ADP + Orthophosphate + 5,10-Methenyltetrahydrofolate (R02301, EC 6.3.3.2). Catalysed by 5-formyltetrahydrofolate cyclo-ligase: CLIBASIA_02725.
* 5,10-Methenyltetrahydrofolate => Tetrahydrofolate. 5'-Phosphoribosylglycinamide + 5,10-Methenyltetrahydrofolate + H2O <=> 5'-Phosphoribosyl-N-formylglycinamide + Tetrahydrofolate (R04326, EC 2.1.2.2). Catalysed by phosphoribosylglycinamide formyltransferase 1: purN (CLIBASIA_02285).
* 10-Formyltetrahydrofolate => Tetrahydrofolate. 10-Formyltetrahydrofolate + H2O <=> Formate + Tetrahydrofolate (R00944, EC 3.5.1.10). Catalysed by formyltetrahydrofolate deformylase: CLIBASIA_04050.
* 10-Formyltetrahydrofolate <=> Tetrahydrofolate. 10-Formyltetrahydrofolate + 5'-Phosphoribosylglycinamide <=> Tetrahydrofolate + 5'-Phosphoribosyl-N-formylglycinamide (R04325, EC 2.1.2.2). Catalysed by phosphoribosylglycinamide formyltransferase 1: purN.
* 10-Formyltetrahydrofolate <=> Tetrahydrofolate. 10-Formyltetrahydrofolate + 1-(5'-Phosphoribosyl)-5-amino-4-imidazolecarboxamide <=> Tetrahydrofolate + 1-(5'-Phosphoribosyl)-5-formamido-4-imidazolecarboxamide (R04560, EC 2.1.2.3). Catalysed by phosphoribosylaminoimidazolecarboxamide formyltransferase / IMP cyclohydrolase: purH (CLIBASIA_02755).
* Folate => Tetrahydrofolate. Tetrahydrofolate + 2 NAD+ <=> Folate + 2 NADH + 2 H+ (R00937, EC 1.5.1.3). Catalysed by dihydrofolate reductase: CLIBASIA_04280.
* Folate => Tetrahydrofolate. Tetrahydrofolate + 2 NADP+ <=> Folate + 2 NADPH + 2 H+ (R00940, EC 1.5.1.3). Catalysed by dihydrofolate reductase: CLIBASIA_04280.
* Folate <=> Dihydrofolate. Dihydrofolate + NAD+ <=> Folate + NADH + H+ (R02235, EC 1.5.1.3). Catalysed by dihydrofolate reductase: CLIBASIA_04280.
* Folate <=> Dihydrofolate. Dihydrofolate + NADP+ <=> Folate + NADPH + H+ (R02236, EC 1.5.1.3). Catalysed by dihydrofolate reductase: CLIBASIA_04280.

## Other genes on the map
* lpdA (CLIBASIA_02810): dihydrolipoamide dehydrogenase [K00382; EC 1.8.1.4]
* lpdA (CLIBASIA_04775): dihydrolipoamide dehydrogenase [K00382; EC 1.8.1.4]

## Compounds on the reference map, across all species
Tetrahydrofolate; 5,10-Methylenetetrahydrofolate; 10-Formyltetrahydrofolate; Dihydrofolate; 5-Methyltetrahydrofolate; 5,10-Methenyltetrahydrofolate; Folate; 5-Formiminotetrahydrofolate; Folinic acid
